Lipid metabolism > sphingolipid metabolism > complex sphingolipid biosynthesis > ceramide glucosyltransferase (GCS)
Chenopodium quinoa, MapMan bin assignment (MapMan store resource 546)

Identifier: 5.4.3.1
Parent bin: Lipid metabolism > sphingolipid metabolism > complex sphingolipid biosynthesis

Genes assigned to this bin (2):
- aur62010893-ra
- aur62021404-ra
